Adenosylcobalamin biosynthesis in Actinoplanes philippinensis

Class: Cofactor biosynthesis. Proteins placed by automatic annotation (unreviewed entries).

Sub-pathway: cob(II)yrinate a,c-diamide from precorrin-2 (aerobic route)
Step 9 of 10: hydrogenobyrinic acid a,c-diamide synthase (glutamine-hydrolyzing) (EC 6.3.5.9). Genes: cobB (SAMN05421541_103465, A0A1I2D7Y7)
  hydrogenobyrinate + 2 L-glutamine + 2 ATP + 2 H2O = hydrogenobyrinate a,c-diamide + 2 L-glutamate + 2 ADP + 2 phosphate + 2 H(+) [RHEA:12544]

Sub-pathway: adenosylcobalamin from cob(II)yrinate a,c-diamide
Step 2 of 7: corrinoid adenosyltransferase (EC 2.5.1.17). Genes: SAMN05421541_111104 (A0A1I2J3M0)
  2 cob(II)yrinate a,c diamide + reduced [electron-transfer flavoprotein] + 2 ATP = 2 adenosylcob(III)yrinate a,c-diamide + 2 triphosphate + oxidized [electron-transfer flavoprotein] + 3 H(+) [RHEA:11528]
  2 cob(II)alamin + reduced [electron-transfer flavoprotein] + 2 ATP = 2 adenosylcob(III)alamin + 2 triphosphate + oxidized [electron-transfer flavoprotein] + 3 H(+) [RHEA:28671]
Step 5 of 7: adenosylcobinamide-phosphate guanylyltransferase (EC 2.7.7.62); adenosylcobinamide kinase (EC 2.7.1.156). Genes: SAMN05421541_102522 (A0A1I2BU62)
  adenosylcob(III)inamide phosphate + GTP + H(+) = adenosylcob(III)inamide-GDP + diphosphate [RHEA:22712]
  adenosylcob(III)inamide + ATP = adenosylcob(III)inamide phosphate + ADP + H(+) [RHEA:15769]
  adenosylcob(III)inamide + GTP = adenosylcob(III)inamide phosphate + GDP + H(+) [RHEA:15765]
Step 7 of 7: adenosylcobinamide-GDP ribazoletransferase (EC 2.7.8.26). Genes: cobS (SAMN05421541_102523, A0A1I2BTQ3)
  alpha-ribazole + adenosylcob(III)inamide-GDP = adenosylcob(III)alamin + GMP + H(+) [RHEA:16049]
  alpha-ribazole 5'-phosphate + adenosylcob(III)inamide-GDP = adenosylcob(III)alamin 5'-phosphate + GMP + H(+) [RHEA:23560]

Not placed at a step:
Other members. Genes: SAMN05421541_105474 (A0A1I2FLG3), SAMN05421541_105475 (A0A1I2FMI7), SAMN05421541_1135 (A0A1I2JL05), SAMN05421541_1134 (A0A1I2JMR9), SAMN05421541_1136 (A0A1I2JR81), cobQ (SAMN05421541_115149, A0A1I2K5K6), cobD (SAMN05421541_115148, A0A1I2KB78)
